Exchange/demand reaction in Corynebacterium mastitidis DSM 44356
Subsystem of AGORA2 Corynebacterium mastitidis DSM 44356, a genome-scale metabolic model of Corynebacterium mastitidis DSM 44356, version 2.01. It holds 109 reactions and 99 genes.

- ATP + H2O -> ADP + H+ + phosphate in the cytosol. Demand for ATP, Cytosolic, no gene assigned.
- -> DNA replication in the cytosol. DNA replication, encoded by unknown genes and (topA [B140_RS0105310] or B140_RS0103615) and scpB [B140_RS0108630] and unknown genes and B140_RS0109745 and B140_RS0103160 and B140_RS0104120 and smc [B140_RS0100810] and dnaG [B140_RS0101615] and holA [B140_RS0101920] and B140_RS0108640 and unknown gene and B140_RS0109535 and unknown gene and dnaA [B140_RS0104430] and ligA [B140_RS0107035] and dnaE [B140_RS0101045] and gyrA [B140_RS11965] and dnaN [B140_RS0104435] and B140_RS0107995 and gyrB [B140_RS0104450].
- -> Protein biosynthesis in the cytosol. Protein biosynthesis, encoded by metG [B140_RS0109340] and gatB [B140_RS0106985] and rpmG [B140_RS0109490] and rpmF [B140_RS0109460] and rplP [B140_RS0105460] and rplL [B140_RS0110330] and unknown gene and tyrS [B140_RS0106585] and ileS [B140_RS0101120] and unknown gene and tilS [B140_RS0103385] and rplU [B140_RS0102025] and pheT [B140_RS0106640] and pheS [B140_RS0106645] and rpsO [B140_RS0100360] and rplD [B140_RS0105430] and rpsI [B140_RS0105685] and rpsH [B140_RS0105535] and rpsF [B140_RS0104125] and rpsN [B140_RS0109495] and rpsK [B140_RS0105600] and rpsD [B140_RS0105605] and lysS [B140_RS0103440] and ykgO [B140_RS0110710] and rpmC [B140_RS0105465] and rpsQ [B140_RS0105470] and B140_RS0109465 and rpsT [B140_RS0101905] and rplM [B140_RS0105680] and rplW [B140_RS0105435] and hisS [B140_RS0107810] and rplQ [B140_RS0105615] and rpsC [B140_RS0105455] and rplO [B140_RS0105560] and rplT [B140_RS0106660] and aspS [B140_RS0107870] and trpS [B140_RS0106005] and unknown genes and rpsS [B140_RS0105445] and rplS [B140_RS0100650] and rpsB [B140_RS0100605] and argS [B140_RS0107240] and rpsJ [B140_RS0105420] and thrS [B140_RS0107715] and rpmD [B140_RS0105555] and rpmI [B140_RS0106665] and rpmB [B140_RS0109485] and B140_RS0102055 and rplV [B140_RS0105450] and rpmH [B140_RS0104425] and rplX [B140_RS0105510] and rpsP [B140_RS0100775] and rpsM [B140_RS0105595] and serS [B140_RS0102560] and rplR [B140_RS0105545] and rpsR [B140_RS0109500] and alaS [B140_RS0107885] and rpsE [B140_RS0105550] and rplN [B140_RS0105505] and rplB [B140_RS0105440] and rpmA [B140_RS0102020] and rplI [B140_RS0104115] and cysS [B140_RS0103555] and rpsL [B140_RS0105365] and leuS [B140_RS0104265] and gatC [B140_RS0107020] and rplC [B140_RS0105425] and gatA [B140_RS0107015] and rplA [B140_RS0110305] and gltX [B140_RS0106870] and fmt [B140_RS0108005] and unknown gene and rplF [B140_RS0105540] and rplE [B140_RS0105515] and rplJ [B140_RS0110325] and rpsG [B140_RS0105370].
- -> RNA transcription in the cytosol. RNA transcription, encoded by unknown gene and rpoB [B140_RS0105340] and trmD [B140_RS0100710] and B140_RS0105345 and B140_RS0100100 and nusA [B140_RS0100430] and B140_RS0104355 and rnc [B140_RS0100835] and unknown genes and rnpA [B140_RS0104420] and B140_RS0105610.
Boundary reactions, cytosol, leaves the system: 4-Hydroxy-benzyl alcohol; 5-deoxyribose; Hydroquinone; Biotin.
Boundary reactions, extracellular space, both ways: 1,2-Diacyl-sn-glycerol (dioctadecanoyl, n-C18:0); meso-2,6-Diaminoheptanedioate; Acetate; N-acetyl-D-glucosamine; 2-Oxoglutarate; D-alanine; L-alanyl-L-aspartate; L-alanyl-L-glutamine; L-alanyl-L-glutamate; L-alanylglycine; L-alanyl-L-histidine; L-alanyl-L-leucine; L-alanyl-L-threonine; Arbutin; L-arginine; L-asparagine; Biotin; benzoate; Benzamide; calcium(2+); Cadmium; L-cysteinylglycine; Choline; Chloride; Carbon dioxide; Co2+; Cu2+; Gemcitabine; 2,2-Difluorodeoxyuridine; Fe2+; Fe3+; D-Fructose; galactitol; D-Glucosamine; glycolaldehyde; D-glucose; L-glutamine; L-glutamate; Glycine; Glycyl-L-asparagine; Glycyl-L-aspartate; glycine betaine; Glycerol; Glycerol 3-phosphate; Gly-Cys; Glycyl-L-glutamine; Glycyl-L-glutamate; Glycylleucine; Glycyl-L-methionine; Glycylphenylalanine; Glycylproline; Glycyl-L-tyrosine; proton; Water; Hg2+; Hypoxanthine; L-isoleucine; potassium; L-lactate; L-leucine; Maltose; D-Mannose; D-Methionine; L-methionine; L-methionyl-L-alanine; L-methionine-R-sulfoxide; L-Methionine Sulfoxide; magnesium; Mn2+; D-Mannitol; Menaquinone 7; Sodium; Ammonium; NMN; O2; Ornithine; oxalate(2-); Lead; Protoheme; hydrogenphosphate; Diphosphate; L-proline; R406; R788 (Fostamatinib); Riboflavin; Salicin; D-glucitol; D-serine; L-serine; sulfate; Spermidine; Succinate; Sucrose; Thiamin; Trehalose; L-tyrosine; uracil; L-valine; Zinc.
Boundary reactions, cytosol, both ways: Produced biomass; Peptidoglycan polymer (n-1 subunits).

Genes: topA, B140_RS0103615, scpB, B140_RS0109745, B140_RS0103160, B140_RS0104120, smc, dnaG, holA, B140_RS0108640, B140_RS0109535, dnaA, ligA, dnaE, gyrA, dnaN, B140_RS0107995, gyrB, metG, gatB, rpmG, rpmF, rplP, rplL, tyrS, ileS, tilS, rplU, pheT, pheS, rpsO, rplD, rpsI, rpsH, rpsF, rpsN, rpsK, rpsD, lysS, ykgO, rpmC, rpsQ, B140_RS0109465, rpsT, rplM, rplW, hisS, rplQ, rpsC, rplO, rplT, aspS, trpS, rpsS, rplS, rpsB, argS, rpsJ, thrS, rpmD, rpmI, rpmB, B140_RS0102055, rplV, rpmH, rplX, rpsP, rpsM, serS, rplR, rpsR, alaS, rpsE, rplN, rplB, rpmA, rplI, cysS, rpsL, leuS, gatC, rplC, gatA, rplA, gltX, fmt, rplF, rplE, rplJ, rpsG, rpoB, trmD, B140_RS0105345, B140_RS0100100, nusA, B140_RS0104355, rnc, rnpA, B140_RS0105610